Lipoprotein biosynthesis (N-acyl transfer) in Paracoccus alkanivorans

Class: Protein modification. Proteins placed by automatic annotation (unreviewed entries).

Member: apolipoprotein N-acyltransferase (EC 2.3.1.269). Genes: lnt (C9E81_17740, A0A3M0M506)
  N-terminal S-1,2-diacyl-sn-glyceryl-L-cysteinyl-[lipoprotein] + a glycerophospholipid = N-acyl-S-1,2-diacyl-sn-glyceryl-L-cysteinyl-[lipoprotein] + a 2-acyl-sn-glycero-3-phospholipid + H(+) [RHEA:48228]
